One subsystem of Gut microbiome atlas model msp_1069, a genome-scale metabolic model of unclassified Clostridiales 2 (metagenomic species pangenome msp_1069): 8 reactions.
The model file names no subsystems; reactions are grouped by the subsystem or pathway that their identifiers have in BiGG, VMH, KEGG or MetaCyc, so a group may be only a fragment of its pathway.

1. Glycerol:NAD+ oxidoreductase, EC 1.1.1.1, 1.1.1.2, 1.1.1.21, 1.1.1.72
   NADH + H+ + D-Glyceraldehyde => NAD + Glycerol  (cytosol)

2. Glycerol:NADP+ oxidoreductase, EC 1.1.1.1, 1.1.1.2, 1.1.1.21, 1.1.1.72
   NADPH + H+ + D-Glyceraldehyde => NADP + Glycerol  (cytosol)

3. Glycerol-ester acylhydrolase, EC 3.1.1.23, 3.1.1.79
   H2O + Glyceride => Carboxylic acid + H+ + Glycerol  (cytosol)

4. acyl-CoA:sn-glycerol-3-phosphate 1-O-acyltransferase, EC 2.3.1.15
   Glycerol-3-phosphate + Acyl-CoA => CoA + 1-Acyl-sn-glycerol 3-phosphate  (cytosol)

5. 1-acylglycerol-3-phosphate O-acyltransferase, EC 2.3.1.51
   1-Acyl-sn-glycerol 3-phosphate + Acyl-CoA => CoA + 1,2-diacyl-sn-glycerol 3-phosphate  (cytosol)

6. ATP:1,2-diacylglycerol 3-phosphotransferase, EC 2.7.1.107
   ATP + 1,2-Diacyl-sn-glycerol => ADP + 1,2-diacyl-sn-glycerol 3-phosphate  (cytosol)

7. UDPglucose:1,2-diacylglycerol 3-D-glucosyltransferase, EC 2.4.1.157
   UDP-glucose + 1,2-Diacyl-sn-glycerol <=> UDP + Glcbeta1->3acyl2Gro  (cytosol)

8. Diglucosyl diacylglycerol synthase, EC 2.4.1.-
   UDP-glucose + Glcbeta1->3acyl2Gro <=> UDP + Diglucosyl-diacylglycerol  (cytosol)

Subsystem: Glycerolipid metabolism